Organism: Beta vulgaris

Inferred computationally, by protein orthology, from the curated rice pathway; names of forms and residue numbers follow that pathway's proteins.

Steps, following the curated links (steps without a link are placed after those that make their inputs):

Reaction 1: 18:1-16:1-MGDG->18:2-16:1-MGDG
Inputs: 18:1-16:1-MGDG
Outputs: 18:2-16:1-MGDG
Compartment: cytosol
Enzyme or catalyst: Omega-6-fatty acid desaturase, omega-6 fatty acid desaturase activity
Where:
  Omega-6-fatty acid desaturase = any of Homologues of fatty acid desaturase (LOC_OS07G23410.1), LOC104900797
  Homologues of fatty acid desaturase (LOC_OS07G23410.1) = any of LOC104889198, LOC104889897
Leads to: step 2

Reaction 2: 18:2-16:1-MGDG->18:3-16:1-MGDG
Inputs: 18:2-16:1-MGDG
Outputs: 18:3-16:1-MGDG
Compartment: cytosol
Enzyme or catalyst: Homologues of omega-3 fatty acid desaturase (LOC_OS07G49310.1), omega-3 fatty acid desaturase activity (EC 1.14.99)
Where:
  Homologues of omega-3 fatty acid desaturase (LOC_OS07G49310.1) = any of LOC104903256, LOC104903266
Leads to: step 3

Reaction 3: 18:3-16:1-MGDG->18:3-16:2-MGDG
Inputs: 18:3-16:1-MGDG
Outputs: 18:3-16:2-MGDG
Compartment: cytosol
Enzyme or catalyst: Omega-6-fatty acid desaturase, omega-6 fatty acid desaturase activity
Leads to: step 8

Reaction 4: 18:2-16:1-MGDG->18:2-16:2-MGDG
Inputs: 18:2-16:1-MGDG
Outputs: 18:2-16:2-MGDG
Compartment: cytosol
Enzyme or catalyst: Omega-6-fatty acid desaturase, omega-6 fatty acid desaturase activity
Leads to: step 9

Reaction 5: 18:1-16:1-MGDG->18:1-16:2-MGDG
Inputs: 18:1-16:1-MGDG
Outputs: 18:1-16:2-MGDG
Compartment: cytosol
Enzyme or catalyst: Omega-6-fatty acid desaturase, omega-6 fatty acid desaturase activity
Leads to: step 10, step 6

Reaction 6: 18:1-16:2-MGDG->18:2-16:2-MGDG
Inputs: 18:1-16:2-MGDG
Outputs: 18:2-16:2-MGDG
Compartment: cytosol
Enzyme or catalyst: Omega-6-fatty acid desaturase, omega-6 fatty acid desaturase activity
Leads to: step 9, step 7

Reaction 7: 18:2-16:2-MGDG->18:3-16:2-MGDG
Inputs: 18:2-16:2-MGDG
Outputs: 18:3-16:2-MGDG
Compartment: cytosol
Enzyme or catalyst: Homologues of omega-3 fatty acid desaturase (LOC_OS07G49310.1), omega-3 fatty acid desaturase activity (EC 1.14.99)
Leads to: step 8

Reaction 8: 18:3-16:2-MGDG->18:3-16:3-MGDG
Inputs: 18:3-16:2-MGDG
Outputs: 18:3-16:3-MGDG
Compartment: cytosol
Enzyme or catalyst: Homologues of omega-3 fatty acid desaturase (LOC_OS07G49310.1), omega-3 fatty acid desaturase activity (EC 1.14.99)

Reaction 9: 18:2-16:2-MGDG->18:2-16:3-MGDG
Inputs: 18:2-16:2-MGDG
Outputs: 18:2-16:3-MGDG
Compartment: cytosol
Enzyme or catalyst: Homologues of omega-3 fatty acid desaturase (LOC_OS07G49310.1), omega-3 fatty acid desaturase activity (EC 1.14.99)
Leads to: step 12

Reaction 10: 18:1-16:2-MGDG->18:1-16:3-MGDG
Inputs: 18:1-16:2-MGDG
Outputs: 18:1-16:3-MGDG
Compartment: cytosol
Enzyme or catalyst: Homologues of omega-3 fatty acid desaturase (LOC_OS07G49310.1), omega-3 fatty acid desaturase activity (EC 1.14.99)
Leads to: step 11

Reaction 11: 18:1-16:3-MGDG->18:2-16:3-MGDG
Inputs: 18:1-16:3-MGDG
Outputs: 18:2-16:3-MGDG
Compartment: cytosol
Enzyme or catalyst: Omega-6-fatty acid desaturase, omega-6 fatty acid desaturase activity
Leads to: step 12

Reaction 12: 18:2-16:3-MGDG->18:3-16:3-MGDG
Inputs: 18:2-16:3-MGDG
Outputs: 18:3-16:3-MGDG
Compartment: cytosol
Enzyme or catalyst: Homologues of omega-3 fatty acid desaturase (LOC_OS07G49310.1), omega-3 fatty acid desaturase activity (EC 1.14.99)

Reaction 13: 18:1-16:0-MGDG->18:2-16:0-MGDG
Inputs: 18:1-16:0-MGDG
Outputs: 18:2-16:0-MGDG
Compartment: cytosol
Enzyme or catalyst: Omega-6-fatty acid desaturase, omega-6 fatty acid desaturase activity
Leads to: step 14

Reaction 14: 18:2-16:0-MGDG->18:3-16:0-MGDG
Inputs: 18:2-16:0-MGDG
Outputs: 18:3-16:0-MGDG
Compartment: cytosol
Enzyme or catalyst: Homologues of omega-3 fatty acid desaturase (LOC_OS07G49310.1), omega-3 fatty acid desaturase activity (EC 1.14.99)

Reaction 15: 18:2-18:2-DGDG->18:3-18:2-DGDG
Inputs: 18:2-18:2-DGDG
Outputs: 18:3-18:2-DGDG
Compartment: cytosol
Enzyme or catalyst: Homologues of omega-3 fatty acid desaturase (LOC_OS07G49310.1), omega-3 fatty acid desaturase activity (EC 1.14.99)
Leads to: step 16

Reaction 16: 18:3-18:2-DGDG->18:3-18:3-DGDG
Inputs: 18:3-18:2-DGDG
Outputs: 18:3-18:3-DGDG
Compartment: cytosol
Enzyme or catalyst: Homologues of omega-3 fatty acid desaturase (LOC_OS07G49310.1), omega-3 fatty acid desaturase activity (EC 1.14.99)

Reaction 17: 18:2-18:2-DGDG->18:2-18:3-DGDG
Inputs: 18:2-18:2-DGDG
Outputs: 18:2-18:3-DGDG
Compartment: cytosol
Enzyme or catalyst: Homologues of omega-3 fatty acid desaturase (LOC_OS07G49310.1), omega-3 fatty acid desaturase activity (EC 1.14.99)
Leads to: step 18

Reaction 18: 18:2-18:3-DGDG->18:3-18:3-DGDG
Inputs: 18:2-18:3-DGDG
Outputs: 18:3-18:3-DGDG
Compartment: cytosol
Enzyme or catalyst: Homologues of omega-3 fatty acid desaturase (LOC_OS07G49310.1), omega-3 fatty acid desaturase activity (EC 1.14.99)

Reaction 19: 18:1-16:0-DGDG->18:2-16:0-DGDG
Inputs: 18:1-16:0-DGDG
Outputs: 18:2-16:0-DGDG
Compartment: cytosol
Enzyme or catalyst: Omega-6-fatty acid desaturase, omega-6 fatty acid desaturase activity
Leads to: step 20

Reaction 20: 18:2-16:0-DGDG->18:3-16:0-DGDG
Inputs: 18:2-16:0-DGDG
Outputs: 18:3-16:0-DGDG
Compartment: cytosol
Enzyme or catalyst: Homologues of omega-3 fatty acid desaturase (LOC_OS07G49310.1), omega-3 fatty acid desaturase activity (EC 1.14.99)

Reaction 21: 18:2-18:2-MGDG->18:2-18:3-MGDG
Inputs: 18:2-18:2-MGDG
Outputs: 18:2-18:3-MGDG
Compartment: cytosol
Enzyme or catalyst: Homologues of omega-3 fatty acid desaturase (LOC_OS07G49310.1), omega-3 fatty acid desaturase activity (EC 1.14.99)
Leads to: step 22

Reaction 22: 18:2-18:3-MGDG->18:3-18:3-MGDG
Inputs: 18:2-18:3-MGDG
Outputs: 18:3-18:3-MGDG
Compartment: cytosol
Enzyme or catalyst: Homologues of omega-3 fatty acid desaturase (LOC_OS07G49310.1), omega-3 fatty acid desaturase activity (EC 1.14.99)

Reaction 23: 18:2-18:2-MGDG->18:3-18:2-MGDG
Inputs: 18:2-18:2-MGDG
Outputs: 18:3-18:2-MGDG
Compartment: cytosol
Enzyme or catalyst: Homologues of omega-3 fatty acid desaturase (LOC_OS07G49310.1), omega-3 fatty acid desaturase activity (EC 1.14.99)
Leads to: step 24

Reaction 24: 18:3-18:2-MGDG->18:3-18:3-MGDG
Inputs: 18:3-18:2-MGDG
Outputs: 18:3-18:3-MGDG
Compartment: cytosol
Enzyme or catalyst: Homologues of omega-3 fatty acid desaturase (LOC_OS07G49310.1), omega-3 fatty acid desaturase activity (EC 1.14.99)

Reaction 25: 16:0-18:2-DGDG->16:0-18:3-DGDG
Inputs: 16:0-18:2-DGDG
Outputs: 16:0-18:3-DGDG
Compartment: cytosol
Enzyme or catalyst: Homologues of omega-3 fatty acid desaturase (LOC_OS07G49310.1), omega-3 fatty acid desaturase activity (EC 1.14.99)

Genes (5): LOC104889198, LOC104889897, LOC104900797, LOC104903256, LOC104903266

These steps make up the pathway: Glycolipid desaturation
Plant Reactome R-BVU-1119300

Part of: Fatty acid and lipid metabolism